Lipid IV(A) biosynthesis in Tenacibaculum jejuense

Class: Glycolipid biosynthesis. Proteins placed by automatic annotation (unreviewed entries).

Sub-pathway: lipid IV(A) from (3R)-3-hydroxytetradecanoyl-[acyl-carrier-protein] and UDP-N-acetyl-alpha-D-glucosamine
Step 2 of 6: UDP-3-O-acyl-N-acetylglucosamine deacetylase (EC 3.5.1.108); 3-hydroxyacyl-[acyl-carrier-protein] dehydratase (EC 4.2.1.59). Genes: lpxC (TJEJU_2012, A0A238U9I3)
  a UDP-3-O-[(3R)-3-hydroxyacyl]-N-acetyl-alpha-D-glucosamine + H2O = a UDP-3-O-[(3R)-3-hydroxyacyl]-alpha-D-glucosamine + acetate [RHEA:67816]
  a (3R)-hydroxyacyl-[ACP] = a (2E)-enoyl-[ACP] + H2O [RHEA:13097]
Step 6 of 6: tetraacyldisaccharide 4'-kinase (EC 2.7.1.130). Genes: lpxK (TJEJU_1303, A0A238U9E9)
  a lipid A disaccharide + ATP = a lipid IVA + ADP + H(+) [RHEA:67840]
